Organism: Rattus norvegicus (translated from human by orthology)
Evidence: text mining, prediction, high-throughput screens or automatic expansion of pathway diagrams; not curated as such by hand

Text-mined or predicted regulation:
- [this gene product] induces transcription of [this gene product] [ExTRI; PMID 23423141]
- Bptf induces transcription of [this gene product] [IntAct, DoRothEA confidence D; PMID 14609955]
- Transcription factors without a cited paper, each regulates transcription of [this gene product]: A0A8I5ZMQ8, A6IHU9, Egr1, Mitf, Tfap2c, Zfp263 [PAZAR, DoRothEA confidence D]; Relb [ReMap, DoRothEA confidence D]; Suz12, Tcf12 [ENCODE-proximal]

Target: A6KJL2
Identifier: A6KJL2